G3V8B4
Organism: Rattus norvegicus (translated from human by orthology)
Identifier: G3V8B4

Regulation collected from pathway and interaction resources:
Binding partners, no direction known: A0A8I5ZNL0 [HPRD, SPIKE; PMID 16169070]; Cnbp [HINT, SPIKE; PMID 17353931, 33961781, 17145710]; Ebna1bp2 [HINT, HuRI, IntAct; PMID 33961781, 35271311, 37410842, 32296183]; Lyar [HINT, SPIKE; PMID 17353931, 33961781]; Setdb1 [HPRD, SPIKE; PMID 16169070]; Uba2 [HPRD, SPIKE; PMID 16169070]; Unc119 [HPRD, SPIKE; PMID 16169070]